Glycolate biosynthesis in Duganella phyllosphaerae

Class: Organic acid metabolism. Proteins placed by automatic annotation (unreviewed entries).

Sub-pathway: glycolate from 2-phosphoglycolate
Step 1 of 1: phosphoglycolate phosphatase (EC 3.1.3.18). Genes: gph_1 (DUPY_25230, A0A1E7WLZ7)
  2-phosphoglycolate + H2O = glycolate + phosphate [RHEA:14369]
